A KEGG organism pathway
Organism: Astyanax mexicanus (Mexican tetra) (Eukaryotes > Animals > Fishes > Characiformes)
Projected from a reference pathway through KEGG orthologs, so not all of it need apply to this organism.

## Genes
dag1 (103023672): dystroglycan 1 [K06265]
125806168: dystroglycan 1 [K06265]
tfr1b (103028780): transferrin receptor protein 1 [K06503]
103033646: transferrin receptor protein 1-like [K06503]
tfr1a (103035460): transferrin receptor protein 1-like [K06503]
lamp2 (103021444): lysosome-associated membrane glycoprotein 2 [K06528]
lamp1b (103024119): lysosome-associated membrane glycoprotein 1b [K06528]
lamp1a (103047616): lysosome-associated membrane glycoprotein 1a [K06528]
nrp2a (103038172): neuropilin-2a isoform X2 [K06819]
nrp2b (103047622): neuropilin-2b isoform X1 [K06819]
myh11a (103025732): myosin-11-like isoform X2 [K10352]
103030665: myosin-9 [K10352]
myh9a (103031756): myosin-9-like [K10352]
myh10 (103035482): myosin-10 [K10352]
pcdh20l (103026001): protocadherin delta 1 [K16498]
pcdh20 (103033638): protocadherin delta 1 [K16498]
pcdh7b (103034658): protocadherin delta 1 [K16498]
pcdh11 (103035532): protocadherin delta 1 [K16498]
pcdh7a (103036327): protocadherin delta 1 [K16498]
103043300: protocadherin delta 1 [K16498]
pcdh1a (103044764): protocadherin delta 1 [K16498]
pcdh1b (103046688): protocadherin delta 1 [K16498]

The pathway described above: Virion - Lassa virus and SFTS virus - Astyanax mexicanus (Mexican tetra)
KEGG pathway amex03273
Class: Genetic Information Processing > Information processing in viruses
